Pentose and glucuronate interconversions in Marvinbryantia foexigens I 52 DSM 14469
Subsystem of AGORA2 Marvinbryantia foexigens I 52 DSM 14469, a genome-scale metabolic model of Marvinbryantia foexigens I 52 DSM 14469, version 2.01. It holds 16 reactions and 20 genes.
Reactions are grouped by the subsystem they have in other AGORA2 strains.

reaction | equation | compartment | EC | gene rule | PMID
L-arabinitol:NADP oxidoreductase | L-arabinitol + NADP+ <=> L-arabinose + H+ + NADPH | cytoplasm | 1.1.1.21 | (478749.5.peg.1543 and 478749.5.peg.1727) or 478749.5.peg.1549 or 478749.5.peg.1715 | -
L-arabinose isomerase | L-arabinose <=> L-Ribulose | cytoplasm | 5.3.1.4 | 478749.5.peg.2801 | -
altronate hydrolase | D-Altronate => 2-Dehydro-3-deoxy-D-gluconate + H2O | cytoplasm | 4.2.1.7 | 478749.5.peg.3722 | -
2-dehydro-3-deoxygluconokinase | 2-Dehydro-3-deoxy-D-gluconate + ATP => 2-Dehydro-3-deoxy-D-gluconate 6-phosphate + ADP + H+ | cytoplasm | 2.7.1.178, 2.7.1.45 | 478749.5.peg.1451 or 478749.5.peg.164 | -
glucuronate isomerase (D-glucuronate) | D-glucuronate <=> D-Fructuronate | cytoplasm | 5.3.1.12 | 478749.5.peg.160 or 478749.5.peg.1692 | -
Mannonate oxidoreductase | D-Mannonate + NAD+ <=> D-Fructuronate + H+ + NADH | cytoplasm | 1.1.1.57 | 478749.5.peg.163 | -
glucuronate isomerase (D-galacturonate) | D-Galacturonate <=> D-Tagaturonate | cytoplasm | 5.3.1.12 | 478749.5.peg.160 or 478749.5.peg.1692 | -
tagaturonate reductase | D-Altronate + NAD+ <=> H+ + NADH + D-Tagaturonate | cytoplasm | 1.1.1.58 | 478749.5.peg.3723 | -
D-mannonate hydrolyase | D-Mannonate => 2-Dehydro-3-deoxy-D-gluconate + H2O | cytoplasm | 4.2.1.8 | 478749.5.peg.151 | -
L-ribulose-5-phosphate 3-epimerase | L-Ribulose 5-phosphate <=> L-Xylulose 5-phosphate | cytoplasm | - | 478749.5.2567_38.peg | -
L-ribulose-phosphate 4-epimerase | L-Ribulose 5-phosphate <=> D-xylulose 5-phosphate(2-) | cytoplasm | 5.1.3.4 | 478749.5.peg.2799 | -
Rhamnulokinase | ATP + L-xylulose <=> ADP + H+ + L-Xylulose 1-phosphate | cytoplasm | 2.7.1.5 | 478749.5.peg.1406 | -
UDPglucoseNAD+ oxidoreductase | H2O + 2 NAD+ + UDPglucose <=> 3 H+ + 2 NADH + UDP-D-glucuronate | cytoplasm | 1.1.1.22 | 478749.5.peg.2381 or 478749.5.peg.3782 or 478749.5.peg.4305 | -
xylose isomerase | aldehydo-D-xylose <=> D-xylulose | cytoplasm | 5.3.1.5 | - | -
3-Dehydro-L-gulonate:NAD+ 2-oxidoreductase | 3-dehydro-L-gulonate + NADP+ <=> (4R,5S)-4,5,6-trihydroxy-2,3-dioxohexanoate + H+ + NADPH | cytoplasm | 1.1.1.130 | 478749.5.peg.590 | -
2,3 dioxo-L-gulonate reductase | (4R,5S)-4,5,6-trihydroxy-2,3-dioxohexanoate + H+ + NADH => 3-dehydro-L-gulonate + NAD+ | cytoplasm | 1.1.1.- | 478749.5.peg.590 | -